Methionine Metabolism in Lactobacillus kimchicus JCM 15530
Subsystem of EMBL GEMs Lactobacillus kimchicus JCM 15530, a genome-scale metabolic model of Lactobacillus kimchicus JCM 15530. It holds 23 reactions and 11 genes.
The model file names no subsystems; reactions are grouped by the subsystem or pathway that their identifiers have in BiGG, VMH, KEGG or MetaCyc, so a group may be only a fragment of its pathway.

- Acetyl-CoA + L-Homoserine ⇌ CoA + O Acetyl L homoserine in the cytosol. Homoserine O trans acetylase (EC 2.3.1.31), encoded by WP_056942003.1 or WP_056942766.1.
- Hydrogen sulfide + O Acetyl L homoserine → Acetate + H+ + L-Homocysteine in the cytosol. O acetylhomoserine  thiol  lyase (EC 2.5.1.49), encoded by WP_056942766.1 or WP_056942959.1.
- 5-Methyltetrahydrofolate + L-Homocysteine → H+ + L-Methionine + 5,6,7,8-Tetrahydrofolate in the cytosol. Methionine synthase (EC 2.1.1.13), encoded by WP_054659981.1 or WP_056943215.1.
- ATP + H2O + L-Methionine → S-Adenosyl-L-methionine + Phosphate + Diphosphate in the cytosol. Methionine adenosyltransferase (EC 2.5.1.6), encoded by WP_056941555.1.
- S-Adenosyl-L-methionine + Cytosine ⇌ S-Adenosyl-L-homocysteine + H+ + 5-Methylcytosine in the cytosol. Cytosine 5 methyltransferase (EC 2.1.1.37), no gene assigned.
- S-Adenosyl-L-homocysteine + H2O → Adenine + S-Ribosyl-L-homocysteine in the cytosol. S-adenosylhomocysteine nucleosidase (EC 3.2.2.9), encoded by WP_056941844.1.
- S-Ribosyl-L-homocysteine → 4,5-dihydroxy-2,3-pentanedione + L-Homocysteine in the cytosol. S-ribosylhomocysteine cleavage enzyme (EC 4.4.1.21), encoded by WP_054660062.1.
- 4,5-dihydroxy-2,3-pentanedione → (2R,4S)-2-methyl-2,4-dihydroxydihydrofuran-3-one in the cytosol. 4,5-dihydroxy-2,3-pentanedione cyclization (spontaneous), spontaneous (no gene).
- H2O + (2R,4S)-2-methyl-2,4-dihydroxydihydrofuran-3-one → (2R,4S)-2-methyl-2,3,3,4-tetrahydroxytetrahydrofuran in the cytosol. (2R,4S)-2-methyl-2,3,3,4-tetrahydroxytetrahydrofuran synthesis (spontaneous), spontaneous (no gene).
- 5-Methyltetrahydrofolate + L-Homocysteine → L-Methionine + 5,6,7,8-Tetrahydrofolate in the cytosol. METS (EC 2.1.1.13), encoded by WP_054659981.1.
- H2O + L-Methionine → 2-Oxobutanoate + Ammonium + Methanethiol in the cytosol. Methionine g lyase (EC 4.4.1.11), no gene assigned.
- Hydrogen peroxide + L-Methionine → H2O + L-Methionine Sulfoxide in the cytosol. Methionine oxidation (spontaneous), spontaneous (no gene).
- L-Methionine Sulfoxide + Reduced thioredoxin → H2O + L-Methionine + Oxidized thioredoxin in the cytosol. L-methionine-S-oxide reductase (EC 1.8.4.14), encoded by WP_054659523.1.
- Hydrogen peroxide + L-Methionine → H2O + L-methionine-R-sulfoxide in the cytosol. Methionine oxidation 2 (spontaneous), spontaneous (no gene).
- L-methionine-R-sulfoxide + Reduced thioredoxin → H2O + L-Methionine + Oxidized thioredoxin in the cytosol. L-methionine-R-sulfoxide reductase (EC 1.8.4.14), encoded by WP_054659523.1.
- L-Cysteine + O Acetyl L homoserine → Acetate + L-Cystathionine + H+ in the cytosol. Metb1 (EC 2.5.1.48), encoded by WP_056942959.1.
- L-Cystathionine + H2O → 2-Oxobutanoate + L-Cysteine + Ammonium in the cytosol. Cystathionine g lyase (EC 4.4.1.1), encoded by WP_056942959.1.
- L-Cysteine + O-Succinyl-L-homoserine → L-Cystathionine + H+ + Succinate in the cytosol. O-succinylhomoserine lyase (L-cysteine) (EC 2.5.1.48), encoded by WP_056942959.1.
- L-Cystathionine + H2O → L-Homocysteine + Ammonium + Pyruvate in the cytosol. Cystathionine b-lyase (EC 4.4.1.8), encoded by WP_056942653.1.
- L-Homoserine + Succinyl-CoA → CoA + O-Succinyl-L-homoserine in the cytosol. Homoserine O-succinyltransferase (EC 2.3.1.46), encoded by WP_056942003.1.
- Hydrogen sulfide + O-Succinyl-L-homoserine → L-Homocysteine + Succinate in the cytosol. O succinylhomoserine lyase  H2S (EC 2.5.1.-, 2.5.1.48), encoded by WP_056943162.1.
- Hydrogen sulfide + O-Succinyl-L-homoserine → H+ + L-Homocysteine + Succinate in the cytosol. O-succinylhomoserine lyase (H2S) (EC 2.5.1.48), encoded by WP_056942766.1 or WP_056942959.1.
- H2O + O-Succinyl-L-homoserine → 2-Oxobutanoate + H+ + Ammonium + Succinate in the cytosol. O succinylhomoserine lyase  elimination   reversible (EC 4.2.99.9), encoded by WP_056942959.1 or WP_056943162.1.